Organism: Acidipropionibacterium acidipropionici ATCC 4875, genome GCF_000310065.1 (Actinomycetota); 6 of 6 orthologous groups of one pathway present.

- GdhA, Glutamate dehydrogenase (COG0334; EC 1.4.1.2;EC 1.4.1.4): PACID_RS10820 (WP_015070887.1, 445 aa)
  L-glutamate + NAD(+) + H2O = 2-oxoglutarate + NH4(+) + NADH + H(+); L-glutamate + NADP(+) + H2O = 2-oxoglutarate + NH4(+) + NADPH + H(+)
- GlnA, Glutamine synthetase (COG0174; EC 6.3.1.2): PACID_RS05865 (WP_028701667.1, 433 aa), PACID_RS05910 (WP_015069932.1, 473 aa)
  L-glutamate + NH4(+) + ATP = L-glutamine + ADP + phosphate + H(+)
- GltB1, Glutamate synthase domain 1 (COG0067; EC 1.4.1.13): PACID_RS08950 (WP_015070529.1, 1507 aa)
  2 L-glutamate + NADP(+) = L-glutamine + 2-oxoglutarate + NADPH + H(+)
- GltB2, Glutamate synthase domain 2 (COG0069; EC 1.4.1.13): PACID_RS08950 (WP_015070529.1, 1507 aa)
  2 L-glutamate + NADP(+) = L-glutamine + 2-oxoglutarate + NADPH + H(+)
- GltB3, Glutamate synthase domain 3 (COG0070; EC 1.4.1.13): PACID_RS08950 (WP_015070529.1, 1507 aa)
  2 L-glutamate + NADP(+) = L-glutamine + 2-oxoglutarate + NADPH + H(+)
- GltD, NADPH-dependent glutamate synthase small chain (COG0493; EC 1.4.1.13): PACID_RS08945 (WP_015070528.1, 489 aa)
  2 L-glutamate + NADP(+) = L-glutamine + 2-oxoglutarate + NADPH + H(+)

Pathway or system: Glutamine biosynthesis.
